siroheme biosynthesis

Organism: Miscanthus sinensis
Source: MsinensisCyc enzyme list, placed on PMN pathways by enzyme name (computationally predicted pathway/genome database)

Identifier: PWY-5194
Pathway class: Porphyrin Compound Biosynthesis
Linked pathways: uroporphyrinogen-III -> tetrapyrrole biosynthesis I (from glutamate)
Evidence in the reference record: experimental

Summary (from the reference record of this pathway):
General background: Siroheme is an iron-containing isobacteriochlorin, a modified tetrapyrrole similar in structure to both heme and chlorophyll that was discovered in 1973 [PMID 4583265]. Siroheme is covalently coupled to an iron-sulfur cluster ([FeS]) to form an electronically integrated metallo-cofactor for delivering electrons to substrate. Siroheme biosynthesis starts by the same route as other tetrapyrroles (see tetrapyrrole biosynthesis I (from glutamate)) and branches out on the intermediate uroporphyrinogen-III. Methylation of uroporphyrinogen-III directs it toward siroheme biosynthesis (this pathway), a heme-like prosthetic group that is found in only two but indispensable plant enzymes, sulfite and nitrite reductases [PMID 9006913]. On the other side decarboxylation of uroporphyrinogen-III results in chlorophyllide a biosynthesis I (aerobic, light-dependent) [PMID 14633982] and/or heme biosynthesis II (anaerobic) [PMID 17416636]. About the pathway: For siroheme synthesis, methylation occurs at positions 2 and 7, forming dihydrosirohydrochlorin (also known as precorrin-2) [PMID 8953249] [PMID 9006913]. The enzyme that catalyzes this reaction(s), uroporphyrin III methyltransferase, requires S-adenosyl-L-methionine as a methyl donor, and has been located in the chloroplast which coincides with the localization of other tetrapyrrole biosynthetic enzymes as well as sulfite and nitrite reductase, for which siroheme constitutes a prosthetic group. For instance, through nitrate metabolism many diverse responses at the mRNA level in Arabidopsis thaliana have been demonstrated to occur that involve various enzymes of essential metabolic and signaling pathways [PMID 10948265]. In contrast to the trifunctional counterpart enzyme in bacteria the corresponding steps in plants are catalyzed by single enzymes [PMID 9006913]. The second step of the three step pathway to siroheme, the oxidation of precorrin-2 to sirohydrochlorin is catalyzed by precorrin-2 dehydrogenase, an enzyme that has not yet been characterized in plants. The final step, the chalation of ferrous iron to sirohydrochlorin forming siroheme is catalyzed by sirohydrochlorin ferrochelatase possessing an integral Fe-S center which has been discussed as indication to the close association with the metabolism of sulfur and iron [PMID 15545265].

Steps:
1. S-adenosyl-L-methionine + uroporphyrinogen-III => H+ + S-adenosyl-L-homocysteine + precorrin-1 (EC 2.1.1.107; UROPORIIIMETHYLTRANSA-RXN)
   enzyme: S-adenosyl-L-methionine:uroporphyrinogen-III C-methyltransferase, encoded by Misin05G202300, MisinT283400, Misin05G199900, MisinT407700, Misin06G209200
2. S-adenosyl-L-methionine + precorrin-1 => S-adenosyl-L-homocysteine + precorrin-2 (EC 2.1.1.107; RXN-8675)
   enzyme: S-adenosyl-L-methionine:precorrin-1 C-methyltransferase, encoded by Misin05G202300, MisinT283400, Misin05G199900, MisinT407700, Misin06G209200
3. precorrin-2 + NAD+ => 2 H+ + sirohydrochlorin + NADH (EC 1.3.1.76; DIMETHUROPORDEHYDROG-RXN)
   no enzyme is linked to this step in the database
4. sirohydrochlorin + Fe2+ => 2 H+ + siroheme (EC 4.99.1.4; SIROHEME-FERROCHELAT-RXN)
   enzyme: sirohydrochlorin ferrochelatase, encoded by Misin08G121500, Misin07G159100, Misin14G134600

Genes (8): Misin05G202300, MisinT283400, Misin05G199900, MisinT407700, Misin06G209200, Misin08G121500, Misin07G159100, Misin14G134600
